Base excision repair - Neodiprion lecontei (redheaded pine sawfly)
KEGG pathway nlo03410
Organism: Neodiprion lecontei (redheaded pine sawfly) (Eukaryotes > Animals > Insects > Hymenoptera)
Derived from the reference map by orthology, which does not show that the pathway is active here.
Class: Genetic Information Processing > Replication and repair

Genes
- Ogg1 (107228009): N-glycosylase/DNA lyase [K03660; EC 3.2.2.-, 4.2.99.18]
- Smug (107220723): single-strand selective monofunctional uracil DNA glycosylase [K10800; EC 3.2.2.-]
- 107220586: DNA-3-methyladenine glycosylase-like [K03652; EC 3.2.2.21]
- Rrp1 (107221925): exodeoxyribonuclease isoform X1 [K10771; EC 3.1.11.2]
- PNKP (107226304): uncharacterized protein F21D5.5 isoform X1 [K08073; EC 3.1.3.32, 2.7.1.78]
- gkt (107225444): probable tyrosyl-DNA phosphodiesterase [K10862; EC 3.1.4.-]
- 107217937: DNA polymerase beta isoform X1 [K02330; EC 2.7.7.7, 4.2.99.-]
- 107221036: high mobility group protein DSP1 isoform X1 [K10802]
- Parp1 (107220430): poly [ADP-ribose] polymerase [K24070; EC 2.4.2.30]
- 107220931: poly(ADP-ribose) glycohydrolase isoform X1 [K07759; EC 3.2.1.143]
- 107224601: ADP-ribose glycohydrolase ARH3 [K11687; EC 3.2.1.143]
- Aptx (107223048): aprataxin [K10863; EC 3.6.1.70, 3.6.1.71, 3.6.1.72]
- tam (107221953): DNA polymerase subunit gamma-1, mitochondrial [K02332; EC 2.7.7.7]
- DNApol-gamma35 (107216807): DNA polymerase subunit gamma-2, mitochondrial [K02333]
- DNAlig3 (107226619): DNA ligase 3 isoform X1 [K10776; EC 6.5.1.1]
- DNApol-delta (107217988): DNA polymerase delta catalytic subunit isoform X2 [K02327; EC 2.7.7.7]
- PolD2 (107224959): DNA polymerase delta subunit 2 [K02328]
- DNApol-epsilon255 (107224977): DNA polymerase epsilon catalytic subunit 1 isoform X1 [K02324; EC 2.7.7.7]
- DNApol-epsilon58 (107219491): DNA polymerase epsilon subunit 2 [K02325; EC 2.7.7.7]
- Chrac-14 (107222520): DNA polymerase epsilon subunit 3 [K02326; EC 2.7.7.7]
- PolE4 (107220322): DNA polymerase epsilon subunit 4 [K03506; EC 2.7.7.7]
- PCNA (107224372): proliferating cell nuclear antigen [K04802]
- Gnf1 (107221159): replication factor C subunit 1 isoform X1 [K10754]
- 107222466: replication factor C subunit 4 isoform X1 [K10755]
- RfC4 (107217331): replication factor C subunit 2 [K10755]
- RfC3 (107224167): replication factor C subunit 5 [K10756]
- RfC38 (107225763): replication factor C subunit 3 isoform X1 [K10756]
- Fen1 (107220995): flap endonuclease 1 [K04799; EC 3.1.-.-]
- DNAlig1 (107226312): DNA ligase 1 isoform X3 [K10747; EC 6.5.1.1, 6.5.1.6, 6.5.1.7]
